Capsule polysaccharide biosynthesis in Sulfobacillus harzensis

Class: Capsule biogenesis. Proteins placed by automatic annotation (unreviewed entries).

Member: protein-tyrosine-phosphatase (EC 3.1.3.48). Genes: HIJ39_21395 (A0A7Y0L7X4)
  O-phospho-L-tyrosyl-[protein] + H2O = L-tyrosyl-[protein] + phosphate [RHEA:10684]
